Pyrroloquinoline quinone biosynthesis in Micromonospora deserti

Class: Cofactor biosynthesis. Proteins placed by automatic annotation (unreviewed entries).

Member: pyrroloquinoline-quinone synthase (EC 1.3.3.11). Genes: pqqC (C1I99_00265, A0A2W2DPV1)
  6-(2-amino-2-carboxyethyl)-7,8-dioxo-1,2,3,4,7,8-hexahydroquinoline-2,4-dicarboxylate + 3 O2 = pyrroloquinoline quinone + 2 H2O2 + 2 H2O + H(+) [RHEA:10692]
Member: PqqA peptide cyclase (EC 1.21.98.4). Genes: pqqE (C1I99_00275, A0A2W2DCM2)
  [PQQ precursor protein] + S-adenosyl-L-methionine = E-Y cross-linked-[PQQ precursor protein] + 5'-deoxyadenosine + L-methionine + H(+) [RHEA:56836]
Other members. Genes: pqqB (C1I99_00260, A0A2W2CWQ2), pqqA (C1I99_00255, A0A2W2DGB6), pqqD (C1I99_00270, A0A2W2EDV5)
